Organism: Caballeronia mineralivorans PML1(12). Proteins placed by automatic annotation (unreviewed entries).

Other members. Genes: EOS_25805 (A0A0J1CSW2), EOS_16310 (A0A0J1CX83)

Pathway: 4-hydroxyphenylacetate degradation (aromatic compound metabolism) in Caballeronia mineralivorans PML1(12).
